A KEGG organism pathway
Organism: Paenalcaligenes hominis (Prokaryotes > Bacteria > Betaproteobacteria > Paenalcaligenes)
Derived from the reference map by orthology, which does not show that the pathway is active here.

## Genes
- PAEH1_07785: excinuclease ABC subunit A [K03701]
- PAEH1_03110: excinuclease ABC subunit B [K03702]
- PAEH1_03200: DNA helicase II [K03657; EC 5.6.2.4]
- PAEH1_09620: hypothetical protein [K03657; EC 5.6.2.4]
- ligA (PAEH1_05245): DNA ligase (NAD(+)) LigA [K01972; EC 6.5.1.2]

This pathway is Nucleotide excision repair - Paenalcaligenes hominis.
KEGG pathway phn03420
Class: Genetic Information Processing > Replication and repair
